UMP biosynthesis via de novo pathway in Anaerococcus tetradius

Class: Pyrimidine metabolism. Proteins placed by automatic annotation (unreviewed entries).

Sub-pathway: (S)-dihydroorotate from bicarbonate
Step 2 of 3: aspartate carbamoyltransferase (EC 2.1.3.2). Genes: pyrB (HMPREF3200_00406, A0A133KHB8)
  carbamoyl phosphate + L-aspartate = N-carbamoyl-L-aspartate + phosphate + H(+) [RHEA:20013]

Sub-pathway: UMP from orotate
Step 1 of 2: orotate phosphoribosyltransferase (EC 2.4.2.10). Genes: pyrE (HMPREF3200_00400, A0A133KH24)
  orotidine 5'-phosphate + diphosphate = orotate + 5-phospho-alpha-D-ribose 1-diphosphate [RHEA:10380]
Step 2 of 2: orotidine-5'-phosphate decarboxylase (EC 4.1.1.23). Genes: pyrF (HMPREF3200_00403, A0A133KH82)
  orotidine 5'-phosphate + H(+) = UMP + CO2 [RHEA:11596]

Not placed at a step:
Member. Genes: pyrD (HMPREF3200_00401, A0A133KHH8)
  (S)-dihydroorotate + A = orotate + AH2 [RHEA:18073]
